Organism: Vaccinium macrocarpon
Source: MapMan bin assignment (PLAZA 5.0)

Genes assigned to this bin (1):
- vmacro14338

MapMan bin: Photosynthesis > photophosphorylation > photosystem I > PS-I complex > component PsaO
Identifier: 1.1.4.2.15
Parent bin: Photosynthesis > photophosphorylation > photosystem I > PS-I complex
